UMP biosynthesis via de novo pathway in Picathartes gymnocephalus

Class: Pyrimidine metabolism. Proteins placed by automatic annotation (unreviewed entries).

Sub-pathway: orotate from (S)-dihydroorotate (quinone route)
Step 1 of 1: dihydroorotate dehydrogenase (quinone) (EC 1.3.5.2). Genes: Dhodh (PICGYM_R06352, A0A851B0A8)
  (S)-dihydroorotate + a quinone = orotate + a quinol [RHEA:30187]

Sub-pathway: UMP from orotate
Step 2 of 2: orotidine-5'-phosphate decarboxylase (EC 4.1.1.23); orotate phosphoribosyltransferase (EC 2.4.2.10). Genes: Umps (PICGYM_R09197, A0A851BF94)
  orotidine 5'-phosphate + H(+) = UMP + CO2 [RHEA:11596]
  orotidine 5'-phosphate + diphosphate = orotate + 5-phospho-alpha-D-ribose 1-diphosphate [RHEA:10380]
